7-cyano-7-deazaguanine biosynthesis in Secundilactobacillus malefermentans

Class: Purine metabolism. Proteins placed by automatic annotation (unreviewed entries).

Member: 6-carboxytetrahydropterin synthase (EC 4.1.2.50). Genes: C5L31_000314 (A0A4R5NL65)
  7,8-dihydroneopterin 3'-triphosphate + H2O = 6-carboxy-5,6,7,8-tetrahydropterin + triphosphate + acetaldehyde + 2 H(+) [RHEA:27966]
